RNA biosynthesis > RNA polymerase II-dependent transcription > RNA polymerase-II assembly and nuclear import > nuclear import factor (GPN2/QQT1)
Utricularia gibba, MapMan bin assignment (PLAZA 5.0)

Identifier: 15.3.1.4
Parent bin: RNA biosynthesis > RNA polymerase II-dependent transcription > RNA polymerase-II assembly and nuclear import

Genes assigned to this bin (1):
- unitig_62.g23649
